AMP biosynthesis via de novo pathway in Neobacillus bataviensis

Class: Purine metabolism. Proteins placed by automatic annotation (unreviewed entries).

Sub-pathway: AMP from IMP
Step 1 of 2: adenylosuccinate synthase (EC 6.3.4.4). Genes: purA (FB550_107274, A0A561D8E2)
  IMP + L-aspartate + GTP = N(6)-(1,2-dicarboxyethyl)-AMP + GDP + phosphate + 2 H(+) [RHEA:15753]
Step 2 of 2: adenylosuccinate lyase (EC 4.3.2.2). Genes: FB550_1127 (A0A561CWU5)
  N(6)-(1,2-dicarboxyethyl)-AMP = fumarate + AMP [RHEA:16853]
  (2S)-2-[5-amino-1-(5-phospho-beta-D-ribosyl)imidazole-4-carboxamido]succinate = 5-amino-1-(5-phospho-beta-D-ribosyl)imidazole-4-carboxamide + fumarate [RHEA:23920]
